Fatty acid biosynthesis in Pseudomonas fluorescens

Class: Lipid metabolism. Proteins placed by automatic annotation (unreviewed entries).

Member: enoyl-[acyl-carrier-protein] reductase (NADH) (EC 1.3.1.9); trans-2-enoyl-CoA reductase (NAD(+)) (EC 1.3.1.44). Genes: batG (D4NZE2)
  a 2,3-saturated acyl-[ACP] + NAD(+) = a (2E)-enoyl-[ACP] + NADH + H(+) [RHEA:10240]
  a 2,3-saturated acyl-CoA + NAD(+) = a (2E)-enoyl-CoA + NADH + H(+) [RHEA:18177]
Member: 3-hydroxyacyl-CoA dehydrogenase (EC 1.1.1.35). Genes: bat3 (D4NZD5)
  a (3S)-3-hydroxyacyl-CoA + NAD(+) = a 3-oxoacyl-CoA + NADH + H(+) [RHEA:22432]
Other members. Genes: bat1 (D4NZD3), bat2 (D4NZD4), darC (I3RXS8), pltB (O51827), mmpF (Q8RL51), mmpD (Q8RL72), mmpA (Q8RL76)
